Glutamine biosynthesis in Thalassovita gelatinovora NEB572

Genome GCF_012295595.1 (Alphaproteobacteria); 6 of 6 orthologous groups present.

- GdhA, Glutamate dehydrogenase (COG0334; EC 1.4.1.2;EC 1.4.1.4): HFZ77_RS17685 (WP_199484667.1, 435 aa)
  L-glutamate + NAD(+) + H2O = 2-oxoglutarate + NH4(+) + NADH + H(+); L-glutamate + NADP(+) + H2O = 2-oxoglutarate + NH4(+) + NADPH + H(+)
- GlnA, Glutamine synthetase (COG0174; EC 6.3.1.2): HFZ77_RS00995 (WP_058261560.1, 468 aa), HFZ77_RS01105 (WP_058261580.1, 486 aa), HFZ77_RS12715 (WP_058262118.1, 454 aa), HFZ77_RS12980 (WP_058262069.1, 430 aa), HFZ77_RS17435 (WP_058263842.1, 452 aa), HFZ77_RS17445 (WP_058263955.1, 444 aa)
  L-glutamate + NH4(+) + ATP = L-glutamine + ADP + phosphate + H(+)
- GltB1, Glutamate synthase domain 1 (COG0067; EC 1.4.1.13): HFZ77_RS11165 (WP_058261513.1, 1512 aa)
  2 L-glutamate + NADP(+) = L-glutamine + 2-oxoglutarate + NADPH + H(+)
- GltB2, Glutamate synthase domain 2 (COG0069; EC 1.4.1.13): HFZ77_RS11165 (WP_058261513.1, 1512 aa), HFZ77_RS18485 (WP_058264214.1, 533 aa)
  2 L-glutamate + NADP(+) = L-glutamine + 2-oxoglutarate + NADPH + H(+)
- GltB3, Glutamate synthase domain 3 (COG0070; EC 1.4.1.13): HFZ77_RS11165 (WP_058261513.1, 1512 aa)
  2 L-glutamate + NADP(+) = L-glutamine + 2-oxoglutarate + NADPH + H(+)
- GltD, NADPH-dependent glutamate synthase small chain (COG0493; EC 1.4.1.13): HFZ77_RS01130 (WP_199484620.1, 406 aa), HFZ77_RS09400 (WP_058262501.1, 674 aa), HFZ77_RS11170 (WP_058261514.1, 477 aa), HFZ77_RS13795 (WP_058263099.1, 440 aa)
  2 L-glutamate + NADP(+) = L-glutamine + 2-oxoglutarate + NADPH + H(+)
